# beta-Alanine metabolism - Paenibacillus kribbensis
KEGG pathway pkb00410
Organism: Paenibacillus kribbensis (Prokaryotes > Bacteria > Bacilli > Paenibacillus)
Genes are placed on KEGG's reference pathway by orthology. The organism may not use every step.
Class: Metabolism > Metabolism of other amino acids

[Reactions]
* 3-Oxopropanoate => Acetyl-CoA. 3-Oxopropanoate + CoA + NAD+ <=> Acetyl-CoA + CO2 + NADH + H+ (R00705, EC 1.2.1.18, 1.2.1.27). Catalysed by malonate-semialdehyde dehydrogenase (acetylating) / methylmalonate-semialdehyde dehydrogenase: B4V02_03405.
* 3-Oxopropanoate => Acetyl-CoA. 3-Oxopropanoate + CoA + NADP+ <=> Acetyl-CoA + CO2 + NADPH + H+ (R00706, EC 1.2.1.18). Catalysed by malonate-semialdehyde dehydrogenase (acetylating) / methylmalonate-semialdehyde dehydrogenase: B4V02_03405.
* beta-Alanine => Pantothenate. ATP + (R)-Pantoate + beta-Alanine <=> AMP + Diphosphate + Pantothenate (R02473, EC 6.3.2.1). Catalysed by pantoate--beta-alanine ligase: B4V02_10675.
* L-Aspartate => beta-Alanine. L-Aspartate <=> beta-Alanine + CO2 (R00489, EC 4.1.1.11). Catalysed by aspartate 1-decarboxylase: B4V02_10680.
* 3-Aminopropanal => beta-Alanine. 3-Aminopropanal + NAD+ + H2O <=> beta-Alanine + NADH + H+ (R00904, EC 1.2.1.3). Catalysed by aldehyde dehydrogenase (NAD+): B4V02_24840.
* 4-Aminobutyraldehyde => 4-Aminobutanoate. 4-Aminobutyraldehyde + NAD+ + H2O <=> 4-Aminobutanoate + NADH + H+ (R02549, EC 1.2.1.3). Catalysed by aldehyde dehydrogenase (NAD+): B4V02_24840.

[Compounds on the reference map, across all species]
Acetyl-CoA; L-Aspartate; Malonyl-CoA; beta-Alanine; Propanoyl-CoA; Uracil; L-Histidine; 3-Oxopropanoate; Spermidine; 4-Aminobutanoate; Malonate; Carnosine; 5,6-Dihydrouracil; 4-Aminobutyraldehyde; Spermine; Propynoate; Pantothenate; Propenoyl-CoA; 1,3-Diaminopropane; 3-Hydroxypropanoate; N-Acetyl-beta-alanine; beta-Alanyl-N(pi)-methyl-L-histidine; beta-Alanyl-CoA; 3-Ureidopropionate; D-4'-Phosphopantothenate; Quinolinate; beta-Alanyl-L-arginine; beta-Alanyl-L-lysine; 3-Aminopropanal; 3-Hydroxypropionyl-CoA; beta-Nitropropanoate; 3-Aminopropiononitrile

[Related pathways]
* Fatty acid biosynthesis; Pyrimidine metabolism; Alanine, aspartate and glutamate metabolism; Arginine and proline metabolism; Cyanoamino acid metabolism; Propanoate metabolism; Pantothenate and CoA biosynthesis
